SLC39A9
Organism: Homo sapiens
Evidence: text mining, prediction, high-throughput screens or automatic expansion of pathway diagrams; not curated as such by hand
Identifier: Q9NUM3
Protein name: Zinc transporter ZIP9

Text-mined or predicted regulation:
- Transcription factors without a cited paper, each regulates transcription of SLC39A9: CTCF, ESR1, FOXA1, GATA2, GATA3, STAT1 [PAZAR, DoRothEA confidence D]; ELK1 [HOCOMOCO, ReMap, DoRothEA confidence C]; SP2, TGIF2 [ReMap, DoRothEA confidence D]; YY1 [ENCODE-proximal]; ZBTB33 [ARACNe-GTEx, HOCOMOCO, JASPAR, ReMap, DoRothEA confidence B]